KBase model GCF_000019485.1: D-Glutamine and D-glutamate metabolism
Organism: Picosynechococcus sp. PCC 7002
3 reactions and 3 genes.
The model file names no subsystems; reactions are grouped by the subsystem or pathway that their identifiers have in BiGG, VMH, KEGG or MetaCyc, so a group may be only a fragment of its pathway.

1. UDP-N-acetylmuramate:L-alanine ligase (ADP-forming), EC 6.3.2.8
   ATP + L-Alanine + UDP-MurNAc → ADP + Phosphate + H+ + UDP-N-acetylmuramoyl-L-alanine  (cytosol)
   Genes: SYNPCC7002_RS00525

2. UDP-N-acetylmuramoyl-L-alanine:D-glutamate ligase(ADP-forming), EC 6.3.2.9
   ATP + D-Glutamate + UDP-N-acetylmuramoyl-L-alanine → ADP + Phosphate + H+ + UDP-N-acetylmuramoyl-L-alanyl-D-glutamate  (cytosol)
   Genes: SYNPCC7002_RS04245

3. glutamate racemase, EC 5.1.1.3
   L-Glutamate ⇌ D-Glutamate  (cytosol)
   Genes: SYNPCC7002_RS02880

Genes: SYNPCC7002_RS00525, SYNPCC7002_RS04245, SYNPCC7002_RS02880